Pathway: Pertussis - Nitrogeniibacter mangrovi
KEGG pathway azq05133
Organism: Nitrogeniibacter mangrovi (Prokaryotes > Bacteria > Betaproteobacteria > Nitrogeniibacter)
Derived from the reference map by orthology, which does not show that the pathway is active here.
Class: Human Diseases > Infectious disease: bacterial

[Interactions and regulation (reference wiring, genes placed by orthology)]
- G3580_00360 [fhaB] is linked to Glycolipid (relation type not given).

[Genes]
- G3580_11140: HlyD family type I secretion periplasmic adaptor subunit [K11003]
- G3580_11130: type I secretion system permease/ATPase [K11004]
- G3580_04495: TolC family outer membrane protein [K12340]
- G3580_00360: filamentous hemagglutinin N-terminal domain-containing protein [K15125]
